UMP biosynthesis via salvage pathway in Cuscuta campestris

Class: Pyrimidine metabolism. Proteins placed by automatic annotation (unreviewed entries).

Sub-pathway: UMP from uridine
Step 1 of 1: uridine/cytidine kinase (EC 2.7.1.48). Genes: CCAM_LOCUS477 (A0A484JZ55), CCAM_LOCUS513 (A0A484K619), CCAM_LOCUS32508 (A0A484MPD9), CCAM_LOCUS33475 (A0A484MT52), CCAM_LOCUS33510 (A0A484MVB4)
  uridine + ATP = UMP + ADP + H(+) [RHEA:16825]
  cytidine + ATP = CMP + ADP + H(+) [RHEA:24674]
Step 1 of 1: uridine/cytidine kinase (EC 2.7.1.48). Genes: CCAM_LOCUS1555 (A0A484KA46)
  cytidine + ATP = CMP + ADP + H(+) [RHEA:24674]
  uridine + ATP = UMP + ADP + H(+) [RHEA:16825]

Not placed at a step:
Other members. Genes: CCAM_LOCUS13061 (A0A484L4P7), CCAM_LOCUS16350 (A0A484LE31)
